XMP biosynthesis via de novo pathway in Granulicella sibirica

Class: Purine metabolism. Proteins placed by automatic annotation (unreviewed entries).

Sub-pathway: XMP from IMP
Step 1 of 1: IMP dehydrogenase (EC 1.1.1.205). Genes: guaB (GRAN_2466, A0A4Q0T162)
  IMP + NAD(+) + H2O = XMP + NADH + H(+) [RHEA:11708]
